Organism: Homo sapiens

Components:
PLEKHG5 (Pleckstrin homology domain-containing family G member 5, UniProt O94827)
GNG2 (Guanine nucleotide-binding protein G(I)/G(S)/G(O) subunit gamma-2, UniProt P59768)
KCTD12 (BTB/POZ domain-containing protein KCTD12, UniProt Q96CX2)

hu.MAP: huMAP3_01841.1
Evidence: machine learning method evidence used in automatic assertion (ECO:0008004)

Complex: Predicted complex GNG2-KCTD12-PLEKHG5
Complex Portal accession: CPX-16699